Phosphatidylinositol phosphate biosynthesis in Streptomyces xiamenensis

Class: Phospholipid metabolism. Proteins placed by automatic annotation (unreviewed entries).

Member. Genes: SXIM_03820 (A0A0F7CMU4)
  a CDP-1,2-diacyl-sn-glycerol + 1D-myo-inositol 3-phosphate = a 1,2-diacyl-sn-glycero-3-phospho-(1D-myo-inositol-3-phosphate) + CMP + H(+) [RHEA:60504]
  1,2-di-(9Z-octadecenoyl)-sn-glycero-3-cytidine-5'-diphosphate + 1D-myo-inositol 3-phosphate = 1,2-di-(9Z-octadecenoyl)-sn-glycero-3-phospho-(1D-myo-inositol-3-phosphate) + CMP + H(+) [RHEA:61216]
